Multi-process regulation > calcium-dependent signalling > CBL-CIPK calcium sensor and kinase complex > CBL-dependent protein kinase (CIPK)
Pisum sativum, MapMan bin assignment (PLAZA 5.0)

Identifier: 27.7.6.2
Parent bin: Multi-process regulation > calcium-dependent signalling > CBL-CIPK calcium sensor and kinase complex

Genes assigned to this bin (3):
- Psat1g020800
- Psat4g038080
- Psat4g217440
